Histidine metabolism in Lactobacillus similis DSM 23365 JCM 2765
Subsystem of EMBL GEMs Lactobacillus similis DSM 23365 JCM 2765, a genome-scale metabolic model of Lactobacillus similis DSM 23365 JCM 2765. It holds 10 reactions and 9 genes.
The model file names no subsystems; reactions are grouped by the subsystem or pathway that their identifiers have in BiGG, VMH, KEGG or MetaCyc, so a group may be only a fragment of its pathway.

1. Allantoate amidinohydrolase  reversible, EC 3.5.3.4
   Allantoate + H2O <-> (-)-Ureidoglycolate + Urea  (cytosol)
   Genes: WP_082404948.1

2. Histidinol-phosphatase, EC 3.1.3.15
   H2O + L-Histidinol phosphate -> L-Histidinol + Phosphate  (cytosol)
   Genes: WP_054737010.1 or WP_054737012.1

3. Histidinol dehydrogenase, EC 1.1.1.23
   H2O + L-Histidinol + 2 NAD+ -> 3 H+ + L-Histidine + 2 NADH  (cytosol)

4. Phosphoribosylpyrophosphate synthetase, EC 2.7.6.1
   ATP + Alpha-D-Ribose 5-phosphate <-> AMP + H+ + 5-Phospho-alpha-D-ribose 1-diphosphate  (cytosol)
   Genes: WP_054736675.1

5. ATP phosphoribosyltransferase, EC 2.4.2.17
   ATP + 5-Phospho-alpha-D-ribose 1-diphosphate -> Diphosphate + 1-(5-Phosphoribosyl)-ATP  (cytosol)

6. Phosphoribosyl-ATP pyrophosphatase, EC 3.6.1.31
   H2O + 1-(5-Phosphoribosyl)-ATP -> H+ + Diphosphate + 1-(5-Phosphoribosyl)-AMP  (cytosol)
   Genes: WP_054737016.1 or WP_082405131.1

7. Phosphoribosyl-AMP cyclohydrolase, EC 3.5.4.19
   H2O + 1-(5-Phosphoribosyl)-AMP -> 1-(5-Phosphoribosyl)-5-[(5-phosphoribosylamino)methylideneamino]imidazole-4-carboxamide  (cytosol)
   Genes: WP_082405131.1

8. 1-(5-phosphoribosyl)-5-[(5-phosphoribosylamino)methylideneamino)imidazole-4-carboxamide isomerase, EC 5.3.1.16
   1-(5-Phosphoribosyl)-5-[(5-phosphoribosylamino)methylideneamino]imidazole-4-carboxamide <-> 5-[(5-phospho-1-deoxyribulos-1-ylamino)methylideneamino]-1-(5-phosphoribosyl)imidazole-4-carboxamide  (cytosol)
   Genes: WP_054737014.1

9. Imidazole-glycerol-3-phosphate synthase, EC 4.1.3.-
   L-Glutamine + 5-[(5-phospho-1-deoxyribulos-1-ylamino)methylideneamino]-1-(5-phosphoribosyl)imidazole-4-carboxamide -> 5-Amino-1-(5-Phospho-D-ribosyl)imidazole-4-carboxamide + D-erythro-1-(Imidazol-4-yl)glycerol 3-phosphate + L-Glutamate + H+  (cytosol)
   Genes: WP_054737013.1 and WP_054737015.1

10. Imidazoleglycerol-phosphate dehydratase, EC 4.2.1.19
   D-erythro-1-(Imidazol-4-yl)glycerol 3-phosphate -> H2O + 3-(Imidazol-4-yl)-2-oxopropyl phosphate  (cytosol)
   Genes: WP_054737012.1

Genes: WP_082404948.1, WP_054737010.1, WP_054737012.1, WP_054737013.1, WP_054737015.1, WP_082405131.1, WP_054737016.1, WP_054737014.1, WP_054736675.1